Organism: Dioscorea dumetorum
Source: MapMan bin assignment (PLAZA 5.0)

Genes assigned to this bin (2):
- DDU739G0148
- DDU302G0021

MapMan bin: Protein biosynthesis > organelle machinery > plastidial ribosome > plastidial ribosome-associated proteins > ribosome biogenesis GTPase (RgbA)
Identifier: 17.7.2.3.7
Parent bin: Protein biosynthesis > organelle machinery > plastidial ribosome > plastidial ribosome-associated proteins
